One subsystem of phaeogem Schizocladia ischiensis, a genome-scale metabolic model of Schizocladia ischiensis: 7 reactions and 23 genes.

1. L-Aspartate-4-semialdehyde:NADP+ oxidoreductase (phosphorylating)
   L-aspartate 4-semialdehyde + phosphate + NADP+ ⇌ L-aspartyl-4-phosphate + NADPH + H+  (cytosol)
   Genes: (S_ischiensis_contig2_5251_1) or (S_ischiensis_contig26_7979_1)

2. ATP:L-aspartate 4-phosphotransferase
   L-aspartate + ATP → L-aspartyl-4-phosphate + ADP  (cytosol)
   Genes: (S_ischiensis_contig60_16823_1) or (S_ischiensis_contig13_3073_1) or (S_ischiensis_contig99_21183_1) or (S_ischiensis_contig10_1613_1)

3. LL-2,6-Diaminoheptanedioate 2-epimerase
   L,L-diaminopimelate ⇌ meso-diaminopimelate  (cytosol)
   Genes: S_ischiensis_contig21_6413_1

4. meso-2,6-Diaminoheptanedioate carboxy-lyase
   meso-diaminopimelate + H+ → L-lysine + CO2  (cytosol)
   Genes: (S_ischiensis_contig45_13314_1) or (S_ischiensis_contig1_1038_1) or (S_ischiensis_contig39_11711_1 and S_ischiensis_contig39_11710_1 and S_ischiensis_contig39_11712_1)

5. L-Aspartate-4-semialdehyde hydro-lyase (adding pyruvate and
   pyruvate + L-aspartate 4-semialdehyde → (2S,4S)-4-hydroxy-2,3,4,5-tetrahydrodipicolinate + H2O + H+  (cytosol)
   Genes: (S_ischiensis_contig26_8196_1) or (S_ischiensis_contig56_15522_1) or (S_ischiensis_contig6_16766_1) or (S_ischiensis_contig6_16766_1 and S_ischiensis_contig6_16767_1) or (S_ischiensis_contig6_16766_1 and S_ischiensis_contig6_16768_1 and S_ischiensis_contig6_16767_1) or (S_ischiensis_contig15_3852_1)

6. RXN-14014
   (2S,4S)-4-hydroxy-2,3,4,5-tetrahydrodipicolinate + NAD(P)H + H+ → (S)-2,3,4,5-tetrahydrodipicolinate + NAD(P)+ + H2O  (cytosol)
   Genes: S_ischiensis_contig84_20046_1

7. N-Succinyl-L-2,6-diaminoheptanedioate:2-ocoglytarate
   L-glutamate + N-succinyl-2-amino-6-ketopimelate → 2-oxoglutarate + N-succinyl-L,L-2,6-diaminopimelate  (cytosol)
   Genes: (S_ischiensis_contig1_724_1) or (S_ischiensis_contig16_4118_1) or (S_ischiensis_contig22_6813_1 and S_ischiensis_contig8_19564_1)

Genes: S_ischiensis_contig2_5251_1, S_ischiensis_contig26_7979_1, S_ischiensis_contig60_16823_1, S_ischiensis_contig13_3073_1, S_ischiensis_contig99_21183_1, S_ischiensis_contig10_1613_1, S_ischiensis_contig45_13314_1, S_ischiensis_contig1_1038_1, S_ischiensis_contig39_11711_1, S_ischiensis_contig39_11710_1, S_ischiensis_contig39_11712_1, S_ischiensis_contig21_6413_1, S_ischiensis_contig26_8196_1, S_ischiensis_contig56_15522_1, S_ischiensis_contig6_16766_1, S_ischiensis_contig6_16767_1, S_ischiensis_contig6_16768_1, S_ischiensis_contig15_3852_1, S_ischiensis_contig84_20046_1, S_ischiensis_contig1_724_1, S_ischiensis_contig16_4118_1, S_ischiensis_contig22_6813_1, S_ischiensis_contig8_19564_1

Subsystem: L-lysine biosynthesis I